# Chromatin organisation > nucleosome remodeling > SWR1 chromatin remodeling complex > component SWC2

Organism: Lotus japonicus
Source: MapMan bin assignment (PLAZA 5.0)

Genes assigned to this bin (1):
- Lj4g0013326

Identifier: 12.4.4.2
Parent bin: Chromatin organisation > nucleosome remodeling > SWR1 chromatin remodeling complex
